UMP biosynthesis via salvage pathway in Serpentinicella alkaliphila

Class: Pyrimidine metabolism. Proteins placed by automatic annotation (unreviewed entries).

Sub-pathway: UMP from uracil
Step 1 of 1: uracil phosphoribosyltransferase (EC 2.4.2.9). Genes: upp (EDD79_101352, A0A4R2THT3)
  UMP + diphosphate = 5-phospho-alpha-D-ribose 1-diphosphate + uracil [RHEA:13017]

Sub-pathway: UMP from uridine
Step 1 of 1: uridine/cytidine kinase (EC 2.7.1.48). Genes: udk (EDD79_103014, A0A4R2TDC8)
  cytidine + ATP = CMP + ADP + H(+) [RHEA:24674]
  uridine + ATP = UMP + ADP + H(+) [RHEA:16825]
